Organism: Chromochloris zofingiensis
Source: CzofingiensisCyc enzyme list, placed on PMN pathways by enzyme name (computationally predicted pathway/genome database)

Steps:
1. NADPH + H2O => (S)-NADPHX (spontaneous)
   follows step 2
2. ATP + (S)-NADPHX => NADPH + ADP + phosphate + H+ (EC 4.2.1.93)
   enzyme: ATP-dependent NADPH-hydrate dehydratase, encoded by UNPLg00391
   follows step 4
3. NADPH + H2O => (R)-NADPHX (spontaneous)
4. (R)-NADPHX => (S)-NADPHX (EC 5.1.99.6)
   enzyme: NADPHX epimerase, encoded by Cz19g01210, Cz19g01220, Cz19g01230

Genes (4): UNPLg00391, Cz19g01210, Cz19g01220, Cz19g01230

The pathway described above is: NADPH repair (eukaryotes)

Identifier: PWY-8137
Pathway class: Generation of Precursor Metabolites and Energy
Expected taxonomic range: Eukaryota
References: PMID 21994945

Summary (from the reference record of this pathway):
NADPHX is a hydrated form of NADPH, where the hydroxyl group is attached at position 6 of the nicotinamide moiety. NAD(P)H spontaneously hydrates to both the (6S)- and (6R)- isomers. NADHX and NADPHX are inhibitors of several dehydrogenases [PMID 9851831] and it is thus important to eliminate them. This is achieved in eukaryotes by the combined action of two enzymes: EC 4.2.1.93, converts (S)-NADPHX back to NADPH at the expense of ATP. Since both (S)-NADPHX and (R)-NADPHX are formed, but the dehydratase can only dehydrate the S-form, a second enzyme, EC 5.1.99.6, epimerizes the R form to a 60:40 ratio of S/R forms [PMID 21994945]. In prokaryotes the two activities are catalyzed by a single bifunctional enzyme. The dehydratase activity of the prokaryotic enzyme is ADP-dependent, unlike the ATP-dependent eukaryotic enzyme [PMID 21994945] (see NADPH repair (prokaryotes)).
